One subsystem of EMBL GEMs Pustulibacterium marinum CGMCC 1 12333, a genome-scale metabolic model of Pustulibacterium marinum CGMCC 1 12333: 10 reactions and 8 genes.
The model file names no subsystems; reactions are grouped by the subsystem or pathway that their identifiers have in BiGG, VMH, KEGG or MetaCyc, so a group may be only a fragment of its pathway.

1. Alkaline phosphatase  Dihydroneopterin, EC 3.1.3.1
   2-Amino-4-hydroxy-6-(erythro-1,2,3-trihydroxypropyl)dihydropteridine triphosphate + 3 H2O → Dihydroneopterin + 2 H+ + 3 Phosphate  (cytosol)
   Genes: WP_093023975.1

2. Dihydrofolate reductase
   7,8-Dihydrofolate + Nicotinamide adenine dinucleotide phosphate ⇌ Nicotinamide adenine dinucleotide phosphate - reduced + Folate  (cytosol)
   Genes: WP_093024827.1

3. Glycolaldehyde dehydrogenase, EC 1.2.1.21
   Glycolaldehyde + H2O + Nicotinamide adenine dinucleotide → Glycolate + 2 H+ + Nicotinamide adenine dinucleotide - reduced  (cytosol)
   Genes: WP_093023653.1

4. Methylenetetrahydrofolate dehydrogenase (NADP), EC 1.5.1.5
   5,10-Methylenetetrahydrofolate + Nicotinamide adenine dinucleotide phosphate ⇌ 5,10-Methenyltetrahydrofolate + Nicotinamide adenine dinucleotide phosphate - reduced  (cytosol)
   Genes: WP_093023050.1

5. Methenyltetrahydrofolate cyclohydrolase, EC 3.5.4.9
   H2O + 5,10-Methenyltetrahydrofolate ⇌ 10-Formyltetrahydrofolate + H+  (cytosol)
   Genes: WP_093023050.1

6. Formyltetrahydrofolate deformylase, EC 3.5.1.10
   10-Formyltetrahydrofolate + H2O → Formate + H+ + 5,6,7,8-Tetrahydrofolate  (cytosol)
   Genes: WP_093023186.1

7. Formate-tetrahydrofolate ligase, EC 6.3.4.3
   ATP + Formate + 5,6,7,8-Tetrahydrofolate → 10-Formyltetrahydrofolate + ADP + Phosphate  (cytosol)
   Genes: WP_093023050.1

8. Tetrahydrofolate aminomethyltransferase, EC 2.1.2.10
   H2O + 5,10-Methenyltetrahydrofolate → 5-Formyltetrahydrofolate + H+  (cytosol)
   Genes: WP_093025007.1

9. Aminomethyltransferase, EC 2.1.2.10
   5-Formyltetrahydrofolate + H+ → H2O + 5,10-Methenyltetrahydrofolate  (cytosol)
   Genes: WP_093025339.1

10. 5 10 methylenetetrahydrofolatereductase  NADPH, EC 1.5.1.20
   2 H+ + 5,10-Methylenetetrahydrofolate + Nicotinamide adenine dinucleotide phosphate - reduced → 5-Methyltetrahydrofolate + Nicotinamide adenine dinucleotide phosphate  (cytosol)
   Genes: WP_093024791.1

Subsystem: Folate Metabolism